Organism: Achromobacter kerstersii. Proteins placed by automatic annotation (unreviewed entries).

Sub-pathway: dimethylallyl diphosphate from (2E)-4-hydroxy-3-methylbutenyl diphosphate
Step 1 of 1: 4-hydroxy-3-methylbut-2-enyl diphosphate reductase (EC 1.17.7.4). Genes: ispH (LMG3441_02107, A0A6S6ZSY4)
  isopentenyl diphosphate + 2 oxidized [2Fe-2S]-[ferredoxin] + H2O = (2E)-4-hydroxy-3-methylbut-2-enyl diphosphate + 2 reduced [2Fe-2S]-[ferredoxin] + 2 H(+) [RHEA:24488]
  dimethylallyl diphosphate + 2 oxidized [2Fe-2S]-[ferredoxin] + H2O = (2E)-4-hydroxy-3-methylbut-2-enyl diphosphate + 2 reduced [2Fe-2S]-[ferredoxin] + 2 H(+) [RHEA:24825]

Pathway: dimethylallyl diphosphate biosynthesis (isoprenoid biosynthesis) in Achromobacter kerstersii.
